Organism: Balearica regulorum gibbericeps. Proteins placed by automatic annotation (unreviewed entries).

Member: non-specific serine/threonine protein kinase (EC 2.7.11.1). Genes: N312_01708 (A0A087VIC8)
  L-seryl-[protein] + ATP = O-phospho-L-seryl-[protein] + ADP + H(+) [RHEA:17989]
  L-threonyl-[protein] + ATP = O-phospho-L-threonyl-[protein] + ADP + H(+) [RHEA:46608]
Member: small monomeric GTPase (EC 3.6.5.2). Genes: N312_03497 (A0A087VGK7), N312_08062 (A0A087VS68)
  GTP + H2O = GDP + phosphate + H(+) [RHEA:19669]
Other members. Genes: N312_09858 (A0A087V3A4), N312_01793 (A0A087V4P6), N312_04801 (A0A087V4U0), N312_09077 (A0A087V5N0), N312_04074 (A0A087V6C0), N312_07854 (A0A087V6E2), N312_01705 (A0A087V6J8), N312_10002 (A0A087V6U9), N312_02939 (A0A087V7V7), N312_05115 (A0A087V8M9), N312_05960 (A0A087V8N5), N312_06082 (A0A087V8N6), N312_08548 (A0A087V8R2), N312_09262 (A0A087V9J1), N312_02350 (A0A087V9Q3), N312_01405 (A0A087VA99), N312_04127 (A0A087VAD5), N312_08134 (A0A087VAI8), N312_04530 (A0A087VB20), N312_05815 (A0A087VB35), N312_11148 (A0A087VBA0), N312_05768 (A0A087VBQ2), N312_01795 (A0A087VC74), N312_10441 (A0A087VCH7), N312_13413 (A0A087VCQ3), N312_10312 (A0A087VD54), N312_12320 (A0A087VDE5), N312_08328 (A0A087VDR9), N312_04447 (A0A087VE80), N312_04554 (A0A087VES4), N312_13312 (A0A087VF85), N312_02750 (A0A087VFC9), N312_02940 (A0A087VFE6), N312_03009 (A0A087VGK4), N312_03769 (A0A087VGK9), N312_07552 (A0A087VHD1), N312_07336 (A0A087VHD3), N312_12636 (A0A087VHH8), N312_01432 (A0A087VHQ9), N312_01447 (A0A087VHR1), N312_01511 (A0A087VHR2), N312_09404 (A0A087VI26), N312_06813 (A0A087VIK6), N312_07156 (A0A087VIL4), N312_07104 (A0A087VJA0), N312_10365 (A0A087VJD9), N312_11424 (A0A087VJI9), N312_10721 (A0A087VK68), N312_12962 (A0A087VK91), N312_03409 (A0A087VKF7), N312_06475 (A0A087VKJ0), N312_02754 (A0A087VKT6), N312_11915 (A0A087VKW4), N312_10482 (A0A087VLF9), N312_02315 (A0A087VLR8), N312_00963 (A0A087VNM5), N312_00964 (A0A087VNM6), N312_02208 (A0A087VPA8), N312_06109 (A0A087VPH6), N312_09427 (A0A087VQ90), N312_10020 (A0A087VQB1), N312_05624 (A0A087VQS2), N312_12321 (A0A087VR61), N312_02170 (A0A087VR90), N312_02237 (A0A087VR91), N312_02606 (A0A087VRA6), N312_04402 (A0A087VRC8), N312_00924 (A0A087VRX2)

Pathway: protein ubiquitination (protein modification) in Balearica regulorum gibbericeps.
